One subsystem of KBase model GCF_000306725.1, a genome-scale metabolic model of Methanolobus psychrophilus R15: 20 reactions and 3 genes.
The model file names no subsystems; reactions are grouped by the subsystem or pathway that their identifiers have in BiGG, VMH, KEGG or MetaCyc, so a group may be only a fragment of its pathway.

- L-Serine + CDP-1,2-ditetradecanoylglycerol => CMP + 2 H+ + phosphatidylserine ditetradecanoyl in the cytosol. Phosphatidylserine syntase (n-C14:0) (EC 2.7.8.8), encoded by MPSY_RS10870.
- L-Serine + CDP-1,2-dihexadec-9-enoylglycerol => CMP + 2 H+ + phosphatidylserine dihexadec-9-enoyl in the cytosol. Phosphatidylserine syntase (n-C16:1) (EC 2.7.8.8), encoded by MPSY_RS10870.
- L-Serine + CDP-1,2-dioctadecanoylglycerol => CMP + 2 H+ + phosphatidylserine dioctadecanoyl in the cytosol. Phosphatidylserine syntase (n-C18:0) (EC 2.7.8.8), encoded by MPSY_RS10870.
- L-Serine + CDP-1,2-didodecanoylglycerol => CMP + 2 H+ + phosphatidylserine didodecanoyl in the cytosol. Phosphatidylserine syntase (n-C12:0) (EC 2.7.8.8), encoded by MPSY_RS10870.
- L-Serine + CDP-1,2-dioctadec-11-enoylglycerol => CMP + 2 H+ + phosphatidylserine dioctadec-11-enoyl in the cytosol. Phosphatidylserine syntase (n-C18:1) (EC 2.7.8.8), encoded by MPSY_RS10870.
- L-Serine + CDP-1,2-ditetradec-7-enoylglycerol => CMP + 2 H+ + phosphatidylserine ditetradec-7-enoyl in the cytosol. Phosphatidylserine syntase (n-C14:1) (EC 2.7.8.8), encoded by MPSY_RS10870.
- L-Serine + CDP-1,2-dihexadecanoylglycerol => CMP + 2 H+ + phosphatidylserine dihexadecanoyl in the cytosol. Phosphatidylserine syntase (n-C16:0) (EC 2.7.8.8), encoded by MPSY_RS10870.
- NADH + H+ + Glycerone-phosphate => NAD + Glycerol-3-phosphate in the cytosol. sn-Glycerol-3-phosphate:NAD+ 2-oxidoreductase (EC 1.1.1.8, 1.1.1.94), no gene assigned.
- Glycerol-3-phosphate + CDP-1,2-dihexadecanoylglycerol <=> CMP + Phosphatidylglycerophosphate dihexadecanoyl in the cytosol. Phosphatidylglycerol synthase (n-C16:0) (EC 2.7.8.5), encoded by MPSY_RS10825 and MPSY_RS01940.
- Glycerol-3-phosphate + CDP-1,2-dioctadec-11-enoylglycerol <=> CMP + Phosphatidylglycerophosphate dioctadec-11-enoyl in the cytosol. Phosphatidylglycerol synthase (n-C18:1) (EC 2.7.8.5), encoded by MPSY_RS10825 and MPSY_RS01940.
- Glycerol-3-phosphate + CDP-1,2-dioctadecanoylglycerol <=> CMP + Phosphatidylglycerophosphate dioctadecanoyl in the cytosol. Phosphatidylglycerol synthase (n-C18:0) (EC 2.7.8.5), encoded by MPSY_RS10825 and MPSY_RS01940.
- Glycerol-3-phosphate + CDP-1,2-ditetradec-7-enoylglycerol <=> CMP + Phosphatidylglycerophosphate ditetradec-7-enoyl in the cytosol. Phosphatidylglycerol synthase (n-C14:1) (EC 2.7.8.5), encoded by MPSY_RS10825 and MPSY_RS01940.
- Glycerol-3-phosphate + CDP-1,2-ditetradecanoylglycerol <=> CMP + Phosphatidylglycerophosphate ditetradecanoyl in the cytosol. Phosphatidylglycerol synthase (n-C14:0) (EC 2.7.8.5), encoded by MPSY_RS10825 and MPSY_RS01940.
- Glycerol-3-phosphate + CDP-1,2-didodecanoylglycerol <=> CMP + Phosphatidylglycerophosphate didodecanoyl in the cytosol. Phosphatidylglycerol synthase (n-C12:0) (EC 2.7.8.5), encoded by MPSY_RS10825 and MPSY_RS01940.
- Glycerol-3-phosphate + CDP-1,2-dihexadec-9-enoylglycerol <=> CMP + Phosphatidylglycerophosphate dihexadec-9-enoyl in the cytosol. Phosphatidylglycerol synthase (n-C16:1) (EC 2.7.8.5), encoded by MPSY_RS10825 and MPSY_RS01940.
- H+ + Glycerol-3-phosphate + Aminoethanol => H2O + Glycerophosphoethanolamine in the cytosol. sn-Glycero-3-phosphoethanolamine glycerophosphohydrolase (EC 3.1.4.2, 3.1.4.46), no gene assigned.
- H+ + Glycerophosphoethanolamine + octadecenoate => H2O + L-2-Lysophosphatidylethanolamine in the cytosol. Lysophospholipase L1 (2-acylglycerophosphoethanolamine, n-C18:1) (periplasm) (EC 3.1.1.5), no gene assigned.
- 3 H+ + ocdca + L-2-Lysophosphatidylethanolamine => H2O + phosphatidylethanolamine dioctadecanoyl in the cytosol. Phospholipase A2 (phosphatidylethanolamine, n-C18:0) (periplasm) (EC 3.1.1.4), no gene assigned.
- 1,2-dioctadecanoyl-sn-glycerol 3-phosphate + Phosphatidylglycerol dioctadecanoyl => H2O + cardiolipin tetraoctadecanoyl in the cytosol. cardiolipin hydrolase (periplasm, n-C18:0), no gene assigned.
- Glycerol + cardiolipin tetraoctadecanoyl => 2 Phosphatidylglycerol dioctadecanoyl in the cytosol. cardiolipin synthase (periplasmic, n-C18:0), no gene assigned.

Genes: MPSY_RS10870, MPSY_RS10825, MPSY_RS01940

Subsystem: Glycerophospholipid metabolism